Organism: Carpinus fangiana
Source: MapMan bin assignment (PLAZA 5.0)

Transceptor (1):
Cfa021308

Signalling factor (1):
Cfa011073

Transcriptional repressor (1):
Cfa018621

Signalling network (2):
Cfa011968, Cfa019012

Transporter (3):
Cfa007394, Cfa007933, Cfa010351

Regulatory factor (1):
Cfa019230

MapMan bin: Nutrient uptake > nitrogen assimilation > nitrate uptake system
Identifier: 25.1.2
Parent bin: Nutrient uptake > nitrogen assimilation
Child terms with annotated genes: Nutrient uptake > nitrogen assimilation > nitrate uptake system > nitrate transceptor (NRT1.1) (1); Nutrient uptake > nitrogen assimilation > nitrate uptake system > signalling factor (NRG2) (1); Nutrient uptake > nitrogen assimilation > nitrate uptake system > transcriptional repressor (NIGT) (1); Nutrient uptake > nitrogen assimilation > nitrate uptake system > nitrate-CPK-NLP signalling network (2); Nutrient uptake > nitrogen assimilation > nitrate uptake system > nitrate transporter (NRT2) (3); Nutrient uptake > nitrogen assimilation > nitrate uptake system > regulatory factor (NRT3) (1)
